Streptomycin biosynthesis in Cenarchaeum symbiosum (strain A)
Subsystem of Path2Models BMID000000141317, a genome-scale metabolic model of Cenarchaeum symbiosum (strain A). It holds 3 reactions and 3 genes.
The model assigns no subsystems; reactions are grouped by the KEGG pathway of their KEGG reaction, so a group may be only a fragment of its pathway. Arrows are two-way because the pipeline did not curate directions.

1. 1D-myo-inositol-3-phosphate lyase (isomerizing), EC 5.5.1.4
   beta-D-glucose 6-phosphate(2-) <-> 1D-myo-inositol 3-phosphate(2-)  (intracellular)
   Genes: CENSYa_0379

2. 1D-myo-Inositol 3-phosphate phosphohydrolase, EC 3.1.3.25
   H2O + 1D-myo-inositol 3-phosphate(2-) <-> myo-inositol + phosphate  (intracellular)
   Genes: CENSYa_1652

3. alpha-D-Glucose 1-phosphate 1,6-phosphomutase, EC 5.4.2.2, 5.4.2.5
   beta-D-glucose 6-phosphate(2-) <-> alpha-D-glucose 1-phosphate(2-)  (intracellular)
   Genes: CENSYa_0292

Genes: CENSYa_1652, CENSYa_0379, CENSYa_0292